# RNA biosynthesis > transcriptional regulation > MYB  transcription factor superfamily

Organism: Marchantia polymorpha
Source: MapMan bin assignment (MapMan store resource 538)

RNA biosynthesis > transcriptional regulation > MYB  transcription factor superfamily > transcription factor (MYB) (29):
mapoly0001s0061, mapoly0006s0226, mapoly0007s0265, mapoly0007s0271, mapoly0008s0029, mapoly0019s0071, mapoly0023s0101, mapoly0024s0094, mapoly0032s0153, mapoly0034s0034, mapoly0036s0107, mapoly0040s0004, mapoly0056s0127, mapoly0058s0005, mapoly0072s0075, mapoly0073s0038, mapoly0085s0092, mapoly0096s0058, mapoly0123s0012, mapoly0132s0029, mapoly0132s0031, mapoly0150s0001, mapoly0166s0022, mapoly0210s0005, mapoly0240s0002,
mapoly0318s0001, mapoly0330s0001, mapoly0874s0001, mapoly1089s0002

RNA biosynthesis > transcriptional regulation > MYB  transcription factor superfamily > transcription factor (MYB-related) (6):
mapoly0009s0010, mapoly0014s0193, mapoly0020s0013, mapoly0026s0070, mapoly0042s0072, mapoly0143s0011

RNA biosynthesis > transcriptional regulation > MYB  transcription factor superfamily > transcription factor (GARP) (7):
- mapoly0003s0147
- mapoly0022s0032
- mapoly0098s0044
- mapoly0115s0048
- mapoly0119s0041
- mapoly0156s0007
- mapoly0157s0009

RNA biosynthesis > transcriptional regulation > MYB  transcription factor superfamily > transcription factor (REVEILLE) (1):
- mapoly0042s0058

Identifier: 15.5.2
Parent bin: RNA biosynthesis > transcriptional regulation
Child terms with annotated genes: RNA biosynthesis > transcriptional regulation > MYB  transcription factor superfamily > transcription factor (MYB) (29); RNA biosynthesis > transcriptional regulation > MYB  transcription factor superfamily > transcription factor (MYB-related) (6); RNA biosynthesis > transcriptional regulation > MYB  transcription factor superfamily > transcription factor (GARP) (7); RNA biosynthesis > transcriptional regulation > MYB  transcription factor superfamily > transcription factor (REVEILLE) (1)
